Organism: Oropetium thomaeum
Source: MapMan bin assignment (PLAZA 5.0)

Genes assigned to this bin (5):
Ot_Chr5_g03580, Ot_Chr3_g12517, Ot_Chr3_g17806, Ot_Chr5_gn36194, Ot_Chr3_g25785

MapMan bin: Vesicle trafficking > post-Golgi trafficking > vesicle tethering > RAB-GTPase activities > G-class RAB GTPase
Identifier: 22.3.4.1.7
Parent bin: Vesicle trafficking > post-Golgi trafficking > vesicle tethering > RAB-GTPase activities
